Organism: Pelobacter propionicus DSM 2379. Proteins placed by automatic annotation (unreviewed entries).

Sub-pathway: adenosylcobalamin from cob(II)yrinate a,c-diamide
Step 2 of 7: corrinoid adenosyltransferase (EC 2.5.1.17). Genes: Ppro_0387 (A1AL01)
  2 cob(II)yrinate a,c diamide + reduced [electron-transfer flavoprotein] + 2 ATP = 2 adenosylcob(III)yrinate a,c-diamide + 2 triphosphate + oxidized [electron-transfer flavoprotein] + 3 H(+) [RHEA:11528]
  2 cob(II)alamin + reduced [electron-transfer flavoprotein] + 2 ATP = 2 adenosylcob(III)alamin + 2 triphosphate + oxidized [electron-transfer flavoprotein] + 3 H(+) [RHEA:28671]
Step 2 of 7: corrinoid adenosyltransferase (EC 2.5.1.17). Genes: Ppro_1617 (A1APG2)
  2 cob(II)alamin + reduced [electron-transfer flavoprotein] + 2 ATP = 2 adenosylcob(III)alamin + 2 triphosphate + oxidized [electron-transfer flavoprotein] + 3 H(+) [RHEA:28671]
  2 cob(II)yrinate a,c diamide + reduced [electron-transfer flavoprotein] + 2 ATP = 2 adenosylcob(III)yrinate a,c-diamide + 2 triphosphate + oxidized [electron-transfer flavoprotein] + 3 H(+) [RHEA:11528]
Step 5 of 7: adenosylcobinamide-phosphate guanylyltransferase (EC 2.7.7.62); adenosylcobinamide kinase (EC 2.7.1.156). Genes: Ppro_2805 (A1AST4)
  adenosylcob(III)inamide phosphate + GTP + H(+) = adenosylcob(III)inamide-GDP + diphosphate [RHEA:22712]
  adenosylcob(III)inamide + ATP = adenosylcob(III)inamide phosphate + ADP + H(+) [RHEA:15769]
  adenosylcob(III)inamide + GTP = adenosylcob(III)inamide phosphate + GDP + H(+) [RHEA:15765]
Step 7 of 7: adenosylcobinamide-GDP ribazoletransferase (EC 2.7.8.26). Genes: cobS (Ppro_2807, A1AST6)
  alpha-ribazole 5'-phosphate + adenosylcob(III)inamide-GDP = adenosylcob(III)alamin 5'-phosphate + GMP + H(+) [RHEA:23560]
  alpha-ribazole + adenosylcob(III)inamide-GDP = adenosylcob(III)alamin + GMP + H(+) [RHEA:16049]

Not placed at a step:
Member: threonine-phosphate decarboxylase (EC 4.1.1.81). Genes: Ppro_0869 (A1AMC8)
  O-phospho-L-threonine + H(+) = (R)-1-aminopropan-2-yl phosphate + CO2 [RHEA:11492]
Other members. Genes: cobQ (Ppro_0871, A1AMD0), cbiN (Ppro_1225, A1ANC6), cbiN (Ppro_1240, A1ANE1), Ppro_1269 (A1ANH0), Ppro_1298 (A1ANJ8), Ppro_3231 (A1AU04), Ppro_3502 (A1AUS4), Ppro_3503 (A1AUS5)

Pathway: adenosylcobalamin biosynthesis (cofactor biosynthesis) in Pelobacter propionicus DSM 2379.
